A KEGG organism pathway
Organism: Rasiella rasia (Prokaryotes > Bacteria > Bacteroidota > Rasiella)
Derived from the reference map by orthology, which does not show that the pathway is active here.
Only part of this genome's gene assignments is listed here.

## Reaction sequence 1 (genes listed for only part of it)
Step 1: 3-Phospho-D-glycerate => 3-Phosphonooxypyruvate. 3-Phospho-D-glycerate + NAD+ <=> 3-Phosphonooxypyruvate + NADH + H+ (R01513, EC 1.1.1.95). Catalysed by D-3-phosphoglycerate dehydrogenase / 2-oxoglutarate reductase: G5B37_03085.
Step 2: 3-Phosphonooxypyruvate => O-Phospho-L-serine. O-Phospho-L-serine + 2-Oxoglutarate <=> 3-Phosphonooxypyruvate + L-Glutamate (R04173, EC 2.6.1.52). Catalysed by phosphoserine aminotransferase: serC (G5B37_03080).
Step 3: O-Phospho-L-serine => L-Serine. Reaction R00582.

## Reaction sequence 2 (genes listed for only part of it)
Step 1: Formaldehyde => Glycerone. Reaction R01440.
Step 2: Glycerone => Glycerone phosphate. Reaction R01011.
Step 3: Glycerone phosphate <=> D-Fructose 1,6-bisphosphate. D-Fructose 1,6-bisphosphate <=> Glycerone phosphate + D-Glyceraldehyde 3-phosphate (R01068, EC 4.1.2.13). Catalysed by fructose-bisphosphate aldolase, class II: fbaA (G5B37_12860).
Step 4: D-Fructose 1,6-bisphosphate => D-Fructose 6-phosphate. D-Fructose 1,6-bisphosphate + H2O <=> D-Fructose 6-phosphate + Orthophosphate (R00762, EC 3.1.3.11). Catalysed by fructose-1,6-bisphosphatase I: fbp (G5B37_09360).

## Further reactions
* 2-Phospho-D-glycerate <=> Phosphoenolpyruvate. 2-Phospho-D-glycerate <=> Phosphoenolpyruvate + H2O (R00658, EC 4.2.1.11). Catalysed by enolase 1/2/3: eno (G5B37_06385).
* Oxaloacetate => (S)-Malate. (S)-Malate + NAD+ <=> Oxaloacetate + NADH + H+ (R00342, EC 1.1.1.37). Catalysed by malate dehydrogenase: mdh (G5B37_06175).
* Acetate <=> Acetyl-CoA. ATP + Acetate + CoA <=> AMP + Diphosphate + Acetyl-CoA (R00235, EC 6.2.1.1). Catalysed by acetyl-CoA synthetase: acs (G5B37_09505).
* (2R)-3-Sulfolactate => 3-Sulfopyruvate. (2R)-3-Sulfolactate + NAD+ <=> 3-Sulfopyruvate + NADH + H+ (R07136, EC 1.1.1.37). Catalysed by malate dehydrogenase: mdh.
* D-Fructose 6-phosphate => D-Fructose 1,6-bisphosphate. ATP + D-Fructose 6-phosphate <=> ADP + D-Fructose 1,6-bisphosphate (R00756, EC 2.7.1.11). Catalysed by 6-phosphofructokinase 1: pfkA (G5B37_04510).

The pathway described above: Methane metabolism - Rasiella rasia
KEGG pathway mgel00680
Class: Metabolism > Energy metabolism
